# Homologous recombination - Nanobdella aerobiophila
KEGG pathway naer03440
Organism: Nanobdella aerobiophila (Prokaryotes > Archaea > Nanobdellota > Nanobdella)
The steps and any description are KEGG's general ones. This genome's genes are matched to them by orthology.
Only part of this genome's gene assignments is listed here.
Class: Genetic Information Processing > Replication and repair

[Genes]
MJ1_0053: DNA primase [K02316; EC 2.7.7.101]
MJ1_0245: DNA repair protein SbcD/Mre11 [K03547]
MJ1_0623: DNA ligase 1 [K10747; EC 6.5.1.1, 6.5.1.6, 6.5.1.7]
